Pentose and glucuronate interconversions in Hymenobacter sedentarius DG5B
Subsystem of EMBL GEMs Hymenobacter sedentarius DG5B, a genome-scale metabolic model of Hymenobacter sedentarius DG5B. It holds 3 reactions and 2 genes.
The model file names no subsystems; reactions are grouped by the subsystem or pathway that their identifiers have in BiGG, VMH, KEGG or MetaCyc, so a group may be only a fragment of its pathway.

1. Alpha-N-arabinofuranosidase (ABFA)
   2 H2O + Alpha-L-Arabinan (3 subunits) -> 3 L-Arabinose  (extracellular space)
   Genes: WP_068190853.1

2. Ribitol transport in via proton symporter (Rbtt2)
   H+ [extracellular space] + Ribitol [extracellular space] -> H+ [cytosol] + Ribitol [cytosol]

3. Ribitol dehydrogenase (RBTDG), EC 1.1.1.56
   NAD+ + Ribitol <-> H+ + NADH + D-Ribulose  (cytosol)
   Genes: WP_068194118.1

Genes: WP_068190853.1, WP_068194118.1